UDP-alpha-D-xylose biosynthesis in Syphacia muris

Class: Nucleotide-sugar biosynthesis. Proteins placed by automatic annotation (unreviewed entries).

Sub-pathway: UDP-alpha-D-xylose from UDP-alpha-D-glucuronate
Step 1 of 1: UDP-glucuronate decarboxylase (EC 4.1.1.35). Genes: A0A0N5ABR3
  UDP-alpha-D-glucuronate + H(+) = UDP-alpha-D-xylose + CO2 [RHEA:23916]
